7,8-dihydroneopterin triphosphate biosynthesis in Blastococcus tunisiensis

Class: Cofactor biosynthesis. Proteins placed by automatic annotation (unreviewed entries).

Sub-pathway: 7,8-dihydroneopterin triphosphate from GTP
Step 1 of 1: GTP cyclohydrolase I (EC 3.5.4.16). Genes: folE (SAMN05216574_102180, A0A1I1XV30), folE (SAMN05216574_109105, A0A1I2GD22)
  GTP + H2O = 7,8-dihydroneopterin 3'-triphosphate + formate + H(+) [RHEA:17473]
